# Nucleotide excision repair - Tepidiforma flava
KEGG pathway tfla03420
Organism: Tepidiforma flava (Prokaryotes > Bacteria > Chloroflexota > Tepidiforma)
Genes are placed on KEGG's reference pathway by orthology. The organism may not use every step.
Class: Genetic Information Processing > Replication and repair

[Genes]
ligA (O0235_02980): NAD-dependent DNA ligase LigA [K01972; EC 6.5.1.2]
O0235_13095: UvrD-helicase domain-containing protein [K03657; EC 5.6.2.4]
uvrA (O0235_02940): excinuclease ABC subunit A [K03701]
uvrB (O0235_06950): excinuclease ABC subunit B [K03702]
mfd (O0235_11040): transcription-repair coupling factor [K03723; EC 5.6.2.4]
